MapMan bin: Secondary metabolism > phenolics > flavonoid biosynthesis > anthocyanidins > anthocyanidin reductase
Species: Tripterygium wilfordii
Database: MapMan bin assignment (PLAZA 5.0)
Identifier: 9.2.2.10.3
Parent bin: Secondary metabolism > phenolics > flavonoid biosynthesis > anthocyanidins

Genes assigned to this bin (2):
- TWI38G0517
- TWI63G0671
